Organism: Trichogramma brassicae. Proteins placed by automatic annotation (unreviewed entries).

Member: ribonucleoside-diphosphate reductase (EC 1.17.4.1). Genes: TBRA_LOCUS1569 (A0A6H5I3D3)
  a 2'-deoxyribonucleoside 5'-diphosphate + [thioredoxin]-disulfide + H2O = a ribonucleoside 5'-diphosphate + [thioredoxin]-dithiol [RHEA:23252]

Pathway: DNA replication (genetic information processing) in Trichogramma brassicae.
